Lipoic acid metabolism - Diuraphis noxia (Russian wheat aphid)
KEGG pathway dnx00785
Organism: Diuraphis noxia (Russian wheat aphid) (Eukaryotes > Animals > Insects > other Insecta)
Genes are placed on KEGG's reference pathway by orthology. The organism may not use every step.
Class: Metabolism > Metabolism of cofactors and vitamins

## Pyruvate oxidation, pyruvate => acetyl-CoA (module M00307, complete in this genome)
(1) Pyruvate + Thiamin diphosphate => 2-(alpha-Hydroxyethyl)thiamine diphosphate. Pyruvate + Thiamin diphosphate <=> 2-(alpha-Hydroxyethyl)thiamine diphosphate + CO2 (R00014, EC 1.2.4.1). Catalysed by pyruvate dehydrogenase E1 component subunit alpha: 107162157, 107162867; pyruvate dehydrogenase E1 component subunit beta: Pdhb (107166793).
(2) 2-(alpha-Hydroxyethyl)thiamine diphosphate + Enzyme N6-(lipoyl)lysine <=> [Dihydrolipoyllysine-residue acetyltransferase] S-acetyldihydrolipoyllysine + Thiamin diphosphate (R03270, EC 1.2.4.1). Catalysed by pyruvate dehydrogenase E1 component subunit alpha: 107162157, 107162867; pyruvate dehydrogenase E1 component subunit beta: Pdhb.
(3) [Dihydrolipoyllysine-residue acetyltransferase] S-acetyldihydrolipoyllysine => Acetyl-CoA + Enzyme N6-(dihydrolipoyl)lysine. Acetyl-CoA + Enzyme N6-(dihydrolipoyl)lysine <=> CoA + [Dihydrolipoyllysine-residue acetyltransferase] S-acetyldihydrolipoyllysine (R02569, EC 2.3.1.12). Catalysed by pyruvate dehydrogenase E2 component (dihydrolipoyllysine-residue acetyltransferase): 107161950, 107173473.
  Alternative to steps 1-3: Pyruvate => Acetyl-CoA. Pyruvate + CoA + NAD+ <=> Acetyl-CoA + CO2 + NADH + H+ (R00209, EC 1.2.1.104). Catalysed by pyruvate dehydrogenase E1 component subunit alpha: 107162157, 107162867; pyruvate dehydrogenase E1 component subunit beta: Pdhb; dihydrolipoyl dehydrogenase: 107173577; pyruvate dehydrogenase E2 component (dihydrolipoyllysine-residue acetyltransferase): 107161950, 107173473.
(4) Enzyme N6-(dihydrolipoyl)lysine <=> Enzyme N6-(lipoyl)lysine. Enzyme N6-(dihydrolipoyl)lysine + NAD+ <=> Enzyme N6-(lipoyl)lysine + NADH + H+ (R07618, EC 1.8.1.4). Catalysed by dihydrolipoyl dehydrogenase: 107173577.

## Glycine cleavage system (module M00621, complete in this genome)
(1) Glycine + Lipoylprotein <=> [Protein]-S8-aminomethyldihydrolipoyllysine + CO2 (R03425, EC 1.4.4.2). Catalysed by glycine cleavage system P protein (glycine dehydrogenase): 107167863.
(2) [Protein]-S8-aminomethyldihydrolipoyllysine + Tetrahydrofolate <=> Dihydrolipoylprotein + 5,10-Methylenetetrahydrofolate + Ammonia (R04125, EC 2.1.2.10). Catalysed by glycine cleavage system T protein (aminomethyltransferase): 107168632.
(3) Dihydrolipoylprotein <=> Lipoylprotein. Dihydrolipoylprotein + NAD+ <=> Lipoylprotein + NADH + H+ (R03815, EC 1.8.1.4). Catalysed by dihydrolipoyl dehydrogenase: 107173577.
(4) From the substrate of step 2: Glycine + Tetrahydrofolate => Ammonia + 5,10-Methylenetetrahydrofolate. Glycine + Tetrahydrofolate + NAD+ <=> 5,10-Methylenetetrahydrofolate + Ammonia + CO2 + NADH + H+ (R01221, EC 1.4.1.27). Catalysed by glycine cleavage system P protein (glycine dehydrogenase): 107167863; dihydrolipoyl dehydrogenase: 107173577; glycine cleavage system T protein (aminomethyltransferase): 107168632; glycine cleavage system H protein: ppl (107163355).

## Lipoic acid biosynthesis, animals and bacteria, octanoyl-ACP => dihydrolipoyl-H => dihydrolipoyl-E2 (module M00883, complete in this genome)
(1) Octanoyl-[acp] => [Glycine cleavage system H]-N6-octanoyl-L-lysine. Octanoyl-[acp] + Glycine cleavage system H <=> [Glycine cleavage system H]-N6-octanoyl-L-lysine + Acyl-carrier protein (R12428, EC 2.3.1.181). Catalysed by lipoyl(octanoyl) transferase 2: Lipt2 (107170998).
(2) [Glycine cleavage system H]-N6-octanoyl-L-lysine => Dihydrolipoylprotein. [Glycine cleavage system H]-N6-octanoyl-L-lysine + [Fe-S] cluster scaffold protein carrying a [4Fe-4S]2+ cluster + 2 S-Adenosyl-L-methionine + 2 Reduced [2Fe-2S] ferredoxin + 8 H+ <=> Dihydrolipoylprotein + [Fe-S] cluster scaffold protein + 2 Hydrogen sulfide + 4 Fe2+ + 2 L-Methionine + 2 5'-Deoxyadenosine + 2 Oxidized [2Fe-2S] ferredoxin (R12424, EC 2.8.1.8). Catalysed by lipoyl synthase: Las (107166839).
(3) Dihydrolipoylprotein => Enzyme N6-(dihydrolipoyl)lysine. Dihydrolipoylprotein + Lipoyl-carrier protein E2 <=> Glycine cleavage system H + Enzyme N6-(dihydrolipoyl)lysine (R12432, EC 2.3.1.204). Catalysed by lipoyltransferase 1: Lipt1 (107162162).

## Lipoic acid biosynthesis, plants and bacteria, octanoyl-ACP => dihydrolipoyl-E2/H (module M00881, partly present)
(1) Octanoyl-[acp] => [Lipoyl-carrier protein E2]-N6-octanoyl-L-lysine. Octanoyl-[acp] + Lipoyl-carrier protein E2 <=> [Lipoyl-carrier protein E2]-N6-octanoyl-L-lysine + Acyl-carrier protein (R12427, EC 2.3.1.181). Catalysed by lipoyltransferase 1: Lipt1.
(2) [Lipoyl-carrier protein E2]-N6-octanoyl-L-lysine => Enzyme N6-(dihydrolipoyl)lysine. [Lipoyl-carrier protein E2]-N6-octanoyl-L-lysine + [Fe-S] cluster scaffold protein carrying a [4Fe-4S]2+ cluster + 2 S-Adenosyl-L-methionine + 2 Reduced [2Fe-2S] ferredoxin + 8 H+ <=> Enzyme N6-(dihydrolipoyl)lysine + [Fe-S] cluster scaffold protein + 2 Hydrogen sulfide + 4 Fe2+ + 2 L-Methionine + 2 5'-Deoxyadenosine + 2 Oxidized [2Fe-2S] ferredoxin (R12423, EC 2.8.1.8). Catalysed by lipoyl synthase: Las.
(3) From the substrate of step 1: Octanoyl-[acp] => [Glycine cleavage system H]-N6-octanoyl-L-lysine. Reaction R12428 (Lipt2), as in step 1 of module M00883.
(4) [Glycine cleavage system H]-N6-octanoyl-L-lysine => Dihydrolipoylprotein. Reaction R12424 (Las), as in step 2 of module M00883.

## Further reactions
  Links Enzyme N6-(dihydrolipoyl)lysine + 2-Methylpropanoyl-CoA and [Dihydrolipoyllysine-residue (2-methylpropanoyl)transferase] S-(2-methylpropanoyl)dihydrolipoyllysine. 2-Methylpropanoyl-CoA + Enzyme N6-(dihydrolipoyl)lysine <=> CoA + [Dihydrolipoyllysine-residue (2-methylpropanoyl)transferase] S-(2-methylpropanoyl)dihydrolipoyllysine (R02662, EC 2.3.1.168). Catalysed by 2-oxoisovalerate dehydrogenase E2 component (dihydrolipoyl transacylase): Dbct (107167793).
  Links Enzyme N6-(dihydrolipoyl)lysine + (S)-2-Methylbutanoyl-CoA and [Dihydrolipoyllysine-residue (2-methylpropanoyl)transferase] S-(2-methylbutanoyl)dihydrolipoyllysine. (S)-2-Methylbutanoyl-CoA + Enzyme N6-(dihydrolipoyl)lysine <=> CoA + [Dihydrolipoyllysine-residue (2-methylpropanoyl)transferase] S-(2-methylbutanoyl)dihydrolipoyllysine (R03174, EC 2.3.1.168). Catalysed by 2-oxoisovalerate dehydrogenase E2 component (dihydrolipoyl transacylase): Dbct.
  Links Enzyme N6-(dihydrolipoyl)lysine + 3-Methylbutanoyl-CoA and [Dihydrolipoyllysine-residue (2-methylpropanoyl)transferase] S-(3-methylbutanoyl)dihydrolipoyllysine. 3-Methylbutanoyl-CoA + Enzyme N6-(dihydrolipoyl)lysine <=> CoA + [Dihydrolipoyllysine-residue (2-methylpropanoyl)transferase] S-(3-methylbutanoyl)dihydrolipoyllysine (R04097, EC 2.3.1.168). Catalysed by 2-oxoisovalerate dehydrogenase E2 component (dihydrolipoyl transacylase): Dbct.
  2-Oxoglutarate + Thiamin diphosphate => 3-Carboxy-1-hydroxypropyl-ThPP. 2-Oxoglutarate + Thiamin diphosphate <=> 3-Carboxy-1-hydroxypropyl-ThPP + CO2 (R00621, EC 1.2.4.2). Catalysed by 2-oxoglutarate dehydrogenase E1 component: Ogdh (107173786).
  3-Carboxy-1-hydroxypropyl-ThPP + Enzyme N6-(lipoyl)lysine <=> [Dihydrolipoyllysine-residue succinyltransferase] S-succinyldihydrolipoyllysine + Thiamin diphosphate (R03316, EC 1.2.4.2). Catalysed by 2-oxoglutarate dehydrogenase E1 component: Ogdh.
  Links Thiamin diphosphate + 3-Methyl-2-oxobutanoic acid and 2-Methyl-1-hydroxypropyl-ThPP. 3-Methyl-2-oxobutanoic acid + Thiamin diphosphate <=> 2-Methyl-1-hydroxypropyl-ThPP + CO2 (R07599, EC 1.2.4.4). Catalysed by 2-oxoisovalerate dehydrogenase E1 component subunit alpha: 107164084, 107166109; 2-oxoisovalerate dehydrogenase E1 component subunit beta: BckdhB (107171294).
  Links 2-Methyl-1-hydroxypropyl-ThPP + Enzyme N6-(lipoyl)lysine and Thiamin diphosphate + [Dihydrolipoyllysine-residue (2-methylpropanoyl)transferase] S-(2-methylpropanoyl)dihydrolipoyllysine. 2-Methyl-1-hydroxypropyl-ThPP + Enzyme N6-(lipoyl)lysine <=> [Dihydrolipoyllysine-residue (2-methylpropanoyl)transferase] S-(2-methylpropanoyl)dihydrolipoyllysine + Thiamin diphosphate (R07600, EC 1.2.4.4). Catalysed by 2-oxoisovalerate dehydrogenase E1 component subunit alpha: 107164084, 107166109; 2-oxoisovalerate dehydrogenase E1 component subunit beta: BckdhB.
  Links Thiamin diphosphate + 4-Methyl-2-oxopentanoate and 3-Methyl-1-hydroxybutyl-ThPP. 4-Methyl-2-oxopentanoate + Thiamin diphosphate <=> 3-Methyl-1-hydroxybutyl-ThPP + CO2 (R07601, EC 1.2.4.4). Catalysed by 2-oxoisovalerate dehydrogenase E1 component subunit alpha: 107164084, 107166109; 2-oxoisovalerate dehydrogenase E1 component subunit beta: BckdhB.
  Links 3-Methyl-1-hydroxybutyl-ThPP + Enzyme N6-(lipoyl)lysine and Thiamin diphosphate + [Dihydrolipoyllysine-residue (2-methylpropanoyl)transferase] S-(3-methylbutanoyl)dihydrolipoyllysine. 3-Methyl-1-hydroxybutyl-ThPP + Enzyme N6-(lipoyl)lysine <=> [Dihydrolipoyllysine-residue (2-methylpropanoyl)transferase] S-(3-methylbutanoyl)dihydrolipoyllysine + Thiamin diphosphate (R07602, EC 1.2.4.4). Catalysed by 2-oxoisovalerate dehydrogenase E1 component subunit alpha: 107164084, 107166109; 2-oxoisovalerate dehydrogenase E1 component subunit beta: BckdhB.
  Links Thiamin diphosphate + (S)-3-Methyl-2-oxopentanoic acid and 2-Methyl-1-hydroxybutyl-ThPP. (S)-3-Methyl-2-oxopentanoic acid + Thiamin diphosphate <=> 2-Methyl-1-hydroxybutyl-ThPP + CO2 (R07603, EC 1.2.4.4). Catalysed by 2-oxoisovalerate dehydrogenase E1 component subunit alpha: 107164084, 107166109; 2-oxoisovalerate dehydrogenase E1 component subunit beta: BckdhB.
  Links 2-Methyl-1-hydroxybutyl-ThPP + Enzyme N6-(lipoyl)lysine and Thiamin diphosphate + [Dihydrolipoyllysine-residue (2-methylpropanoyl)transferase] S-(2-methylbutanoyl)dihydrolipoyllysine. 2-Methyl-1-hydroxybutyl-ThPP + Enzyme N6-(lipoyl)lysine <=> [Dihydrolipoyllysine-residue (2-methylpropanoyl)transferase] S-(2-methylbutanoyl)dihydrolipoyllysine + Thiamin diphosphate (R07604, EC 1.2.4.4). Catalysed by 2-oxoisovalerate dehydrogenase E1 component subunit alpha: 107164084, 107166109; 2-oxoisovalerate dehydrogenase E1 component subunit beta: BckdhB.
  [Dihydrolipoyllysine-residue succinyltransferase] S-glutaryldihydrolipoyllysine => Enzyme N6-(dihydrolipoyl)lysine + Glutaryl-CoA. Glutaryl-CoA + Enzyme N6-(dihydrolipoyl)lysine <=> CoA + [Dihydrolipoyllysine-residue succinyltransferase] S-glutaryldihydrolipoyllysine (R02571, EC 2.3.1.61). Catalysed by 2-oxoglutarate dehydrogenase E2 component (dihydrolipoamide succinyltransferase): 107174014.
  [Dihydrolipoyllysine-residue succinyltransferase] S-succinyldihydrolipoyllysine => Succinyl-CoA + Enzyme N6-(dihydrolipoyl)lysine. Succinyl-CoA + Enzyme N6-(dihydrolipoyl)lysine <=> CoA + [Dihydrolipoyllysine-residue succinyltransferase] S-succinyldihydrolipoyllysine (R02570, EC 2.3.1.61). Catalysed by 2-oxoglutarate dehydrogenase E2 component (dihydrolipoamide succinyltransferase): 107174014.
  Lipoyl-AMP => Enzyme N6-(lipoyl)lysine. Lipoyl-AMP + Lipoyl-carrier protein E2 <=> Enzyme N6-(lipoyl)lysine + AMP (R12450). Catalysed by lipoyltransferase 1: Lipt1.

## Modules complete in this genome
  Glycine cleavage system (M00621)
  Pyruvate oxidation, pyruvate => acetyl-CoA (M00307)
  Lipoic acid biosynthesis, eukaryotes, octanoyl-ACP => dihydrolipoyl-H (M00882)
  Lipoic acid biosynthesis, animals and bacteria, octanoyl-ACP => dihydrolipoyl-H => dihydrolipoyl-E2 (M00883)
